Glycolysis / Gluconeogenesis in Niabella drilacis DSM 25811
Subsystem of EMBL GEMs Niabella drilacis DSM 25811, a genome-scale metabolic model of Niabella drilacis DSM 25811. It holds 21 reactions and 25 genes.
The model file names no subsystems; reactions are grouped by the subsystem or pathway that their identifiers have in BiGG, VMH, KEGG or MetaCyc, so a group may be only a fragment of its pathway.

1. Alcohol dehydrogenase (ethanol, NADP), EC 1.1.1.1, 1.1.1.184, 1.1.1.2
   Ethanol + NADP+ ⇌ Acetaldehyde + H+ + NADPH  (cytosol)
   Genes: WP_090390042.1 or WP_090390192.1 or WP_090391756.1

2. Enolase, EC 4.2.1.11
   D-Glycerate 2-phosphate ⇌ H2O + Phosphoenolpyruvate  (cytosol)
   Genes: WP_090391398.1

3. Pyruvate kinase, EC 2.7.1.40
   ADP + H+ + Phosphoenolpyruvate → ATP + Pyruvate  (cytosol)
   Genes: WP_090392102.1 or WP_090392272.1

4. Phosphoenolpyruvate synthase, EC 2.7.9.2
   ATP + H2O + Pyruvate → AMP + 2 H+ + Phosphoenolpyruvate + Phosphate  (cytosol)
   Genes: WP_090390319.1

5. Glucose-1-phosphatase, EC 3.1.3.10
   D-Glucose 1-phosphate + H2O → D-Glucose + Phosphate  (periplasm)
   Genes: WP_090389022.1

6. Glycine-cleavage complex, EC 1.8.1.4
   NAD+ + Dihydrolipolprotein → H+ + NADH + Lipoylprotein  (cytosol)

7. PEPCK re, EC 4.1.1.32
   GTP + Oxaloacetate → CO2 + GDP + Phosphoenolpyruvate  (cytosol)
   Genes: WP_090388202.1

8. Phosphoglycerate mutase, EC 5.4.2.12
   D-Glycerate 2-phosphate ⇌ 3-Phospho-D-glycerate  (cytosol)
   Genes: WP_090388007.1 or WP_090390335.1 or WP_090392378.1

9. Phosphoglycerate kinase, EC 2.7.2.3
   3-Phospho-D-glycerate + ATP ⇌ 3-Phospho-D-glyceroyl phosphate + ADP  (cytosol)
   Genes: WP_090390809.1

10. Glyceraldehyde-3-phosphate dehydrogenase, EC 1.2.1.59
   Glyceraldehyde 3-phosphate + NAD+ + Phosphate ⇌ 3-Phospho-D-glyceroyl phosphate + H+ + NADH  (cytosol)
   Genes: WP_090390808.1

11. Fructose-bisphosphate aldolase, EC 4.1.2.13
   D-Fructose 1,6-bisphosphate ⇌ Dihydroxyacetone phosphate + Glyceraldehyde 3-phosphate  (cytosol)
   Genes: WP_090389067.1 or WP_090391619.1

12. Triose-phosphate isomerase, EC 5.3.1.1
   Dihydroxyacetone phosphate ⇌ Glyceraldehyde 3-phosphate  (cytosol)
   Genes: WP_090390809.1 or WP_090392138.1

13. Glucose-6-phosphate phosphatase, EC 3.1.3.9
   D-Glucose 6-phosphate + H2O → D-Glucose + Phosphate  (cytosol)
   Genes: WP_090390003.1

14. Hexokinase (D-glucose:ATP), EC 2.7.1.2
   ATP + D-Glucose → ADP + D-Glucose 6-phosphate + H+  (cytosol)
   Genes: WP_090389019.1

15. Glucose-6-phosphate isomerase, EC 5.3.1.9
   D-Glucose 6-phosphate ⇌ D-Fructose 6-phosphate  (cytosol)
   Genes: WP_090392575.1

16. Phosphofructokinase (ppi-dependent, EC 2.7.1.90
   D-Fructose 6-phosphate + Diphosphate → D-Fructose 1,6-bisphosphate + H+ + Phosphate  (cytosol)
   Genes: WP_090392103.1

17. 1,4-alpha-glucan branching enzyme (glycogen -> bglycogen), EC 2.4.1.18
   Glycogen → Branching glycogen  (cytosol)
   Genes: WP_090389029.1

18. Glycogen debranching enzyme (bglycogen -> glycogen), EC 2.4.1.18
   Branching glycogen → Glycogen  (cytosol)

19. Glycogen phosphorylase
   Glycogen + Phosphate → D-Glucose 1-phosphate  (cytosol)
   Genes: WP_090389029.1 or WP_090389030.1

20. Glucose-1-phosphate adenylyltransferase, EC 2.7.7.27
   ATP + D-Glucose 1-phosphate + H+ → ADPglucose + Diphosphate  (cytosol)
   Genes: WP_090389022.1

21. Glycogen synthase (ADPGlc), EC 2.4.1.21
   ADPglucose → ADP + Glycogen + H+  (cytosol)
   Genes: WP_090389021.1 or WP_090389250.1

Genes: WP_090390042.1, WP_090390192.1, WP_090391756.1, WP_090391398.1, WP_090389067.1, WP_090391619.1, WP_090389022.1, WP_090390003.1, WP_090390808.1, WP_090389029.1, WP_090389030.1, WP_090389021.1, WP_090389250.1, WP_090389019.1, WP_090388202.1, WP_090392103.1, WP_090392575.1, WP_090390809.1, WP_090388007.1, WP_090390335.1, WP_090392378.1, WP_090390319.1, WP_090392102.1, WP_090392272.1, WP_090392138.1